D-ribose degradation in Paractinoplanes brasiliensis

Class: Carbohydrate metabolism. Proteins placed by automatic annotation (unreviewed entries).

Sub-pathway: D-ribose 5-phosphate from beta-D-ribopyranose
Step 2 of 2: ribokinase (EC 2.7.1.15). Genes: rbsK (C8E87_8333, A0A4R6JD22), rbsK (C8E87_4268, A0A4R6JUZ1)
  D-ribose + ATP = D-ribose 5-phosphate + ADP + H(+) [RHEA:13697]
